IMP biosynthesis via de novo pathway in Cordyceps fumosorosea ARSEF 2679

Class: Purine metabolism. Proteins placed by automatic annotation (unreviewed entries).

Sub-pathway: 5-amino-1-(5-phospho-D-ribosyl)imidazole from N(2)-formyl-N(1)-(5-phospho-D-ribosyl)glycinamide
Step 1 of 2: phosphoribosylformylglycinamidine synthase (EC 6.3.5.3). Genes: ISF_04981 (A0A167VXZ4)
  N(2)-formyl-N(1)-(5-phospho-beta-D-ribosyl)glycinamide + L-glutamine + ATP + H2O = 2-formamido-N(1)-(5-O-phospho-beta-D-ribosyl)acetamidine + L-glutamate + ADP + phosphate + H(+) [RHEA:17129]
Step 2 of 2: phosphoribosylformylglycinamidine cyclo-ligase (EC 6.3.3.1); phosphoribosylamine--glycine ligase (EC 6.3.4.13). Genes: ISF_08630 (A0A167LYM7)
  2-formamido-N(1)-(5-O-phospho-beta-D-ribosyl)acetamidine + ATP = 5-amino-1-(5-phospho-beta-D-ribosyl)imidazole + ADP + phosphate + H(+) [RHEA:23032]
  5-phospho-beta-D-ribosylamine + glycine + ATP = N(1)-(5-phospho-beta-D-ribosyl)glycinamide + ADP + phosphate + H(+) [RHEA:17453]

Sub-pathway: 5-amino-1-(5-phospho-D-ribosyl)imidazole-4-carboxylate from 5-amino-1-(5-phospho-D-ribosyl)imidazole (carboxylase route)
Step 1 of 1: phosphoribosylaminoimidazole carboxylase (EC 4.1.1.21). Genes: ISF_05994 (A0A167SW11)
  5-amino-1-(5-phospho-D-ribosyl)imidazole-4-carboxylate + H(+) = 5-amino-1-(5-phospho-beta-D-ribosyl)imidazole + CO2 [RHEA:10792]

Sub-pathway: 5-amino-1-(5-phospho-D-ribosyl)imidazole-4-carboxamide from 5-amino-1-(5-phospho-D-ribosyl)imidazole-4-carboxylate
Step 2 of 2: adenylosuccinate lyase (EC 4.3.2.2). Genes: ISF_04550 (A0A167WIR5)
  N(6)-(1,2-dicarboxyethyl)-AMP = fumarate + AMP [RHEA:16853]
  (2S)-2-[5-amino-1-(5-phospho-beta-D-ribosyl)imidazole-4-carboxamido]succinate = 5-amino-1-(5-phospho-beta-D-ribosyl)imidazole-4-carboxamide + fumarate [RHEA:23920]

Sub-pathway: IMP from 5-formamido-1-(5-phospho-D-ribosyl)imidazole-4-carboxamide
Step 1 of 1: IMP cyclohydrolase (EC 3.5.4.10); phosphoribosylaminoimidazolecarboxamide formyltransferase (EC 2.1.2.3). Genes: ISF_00730 (A0A162N147)
  IMP + H2O = 5-formamido-1-(5-phospho-D-ribosyl)imidazole-4-carboxamide [RHEA:18445]
  (6R)-10-formyltetrahydrofolate + 5-amino-1-(5-phospho-beta-D-ribosyl)imidazole-4-carboxamide = 5-formamido-1-(5-phospho-D-ribosyl)imidazole-4-carboxamide + (6S)-5,6,7,8-tetrahydrofolate [RHEA:22192]

Sub-pathway: N(1)-(5-phospho-D-ribosyl)glycinamide from 5-phospho-alpha-D-ribose 1-diphosphate
Step 1 of 2: amidophosphoribosyltransferase (EC 2.4.2.14). Genes: ISF_06499 (A0A167RLK4)
  5-phospho-beta-D-ribosylamine + L-glutamate + diphosphate = 5-phospho-alpha-D-ribose 1-diphosphate + L-glutamine + H2O [RHEA:14905]

Not placed at a step:
Other members. Genes: ISF_01392 (A0A162MXR5)
